TCA cycle in Methanohalophilus mahii DSM 5219

Genome GCF_000025865.1 (Euryarchaeota); 8 of 16 orthologous groups present.

- AcnA, Aconitase A (COG1048; EC 4.2.1.3): MMAH_RS02370 (WP_013036950.1, 925 aa)
  citrate = D-threo-isocitrate
- LeuB, Isocitrate dehydrogenase (COG0473; EC 1.1.1.42): MMAH_RS00640 (WP_013036608.1, 331 aa), MMAH_RS02930 (WP_013037051.1, 338 aa), MMAH_RS09790 (WP_013038393.1, 375 aa)
  D-threo-isocitrate + NADP(+) = 2-oxoglutarate + CO2 + NADPH
- SdhA, Succinate dehydrogenase, flavoprotein subunit (COG1053; EC 1.3.5.1): MMAH_RS03660 (WP_013037192.1, 558 aa)
  a quinone + succinate = fumarate + a quinol
- SdhB/FrdB, Succinate dehydrogenase, Fe-S protein subunit (COG0479; EC 1.3.5.1): MMAH_RS03665 (WP_013037193.1, 255 aa)
  a quinone + succinate = fumarate + a quinol
- TtdA, Fumarate hydratase class I, N-terminal domain (COG1951; EC 4.2.1.2): MMAH_RS06380 (WP_013037726.1, 284 aa)
  (S)-malate = fumarate + H2O
- FumA, Fumarate hydratase class I, C-terminal domain (COG1838; EC 4.2.1.2): MMAH_RS06375 (WP_013037725.1, 192 aa)
  (S)-malate = fumarate + H2O
- FumC, Fumarase hydratase, class II (COG0114; EC 4.2.1.2): MMAH_RS03655 (WP_048902250.1, 466 aa)
  (S)-malate = fumarate + H2O
- Mdh, Malate dehydrogenase (COG0039; EC 1.1.1.37): MMAH_RS05535 (WP_013037557.1, 307 aa)
  (S)-malate + NAD(+) = oxaloacetate + NADH + H(+)
Not found in this genome: GltA (COG0372), AcnB (COG1049), Icd (COG0538), IcdM (COG2838), SucA (COG0567), SucD (COG0074), SucC (COG0045), AllD (COG2055)
